Organism: Escherichia coli (strain UTI89 / UPEC)
Category: Metabolite Pathway / Metabolic
Propagated by homology from SMP0002067

## Description
This pathway demonstrates the degradation of extracellular putrescine in E.coli. Putrescine is imported by putrescine transporter (encoded by puuP gene). Putrescine is γ-glutamylated by activation of ATP which generates γ-glutamyl-putrescine, phosphate, and ADP. γ-glutamyl-putrescine is oxidized by gamma-glutamylputrescine oxidoreductase to form γ-glutamyl-γ-butyraldehyde, also produce ammonium and water. Gamma-glutamyl-gamma-aminobutyraldehyde dehydrogenase dehydrogenates γ-glutamyl-γ-butyraldehyde to γ-glutamyl-γ-aminobutyrate, which is then dehydrogenated into γ-Aminobutyric acid and L-Glutamic acid by γ-glutamyl-γ-aminobutyrate hydrolase.

## Proteins
Spermidine/putrescine import ATP-binding protein PotA; Transport protein; Putrescine transport system permease protein potI; Putrescine-binding periplasmic protein; Glutamine synthetase; Glycerol-3-phosphate dehydrogenase; CTP synthase; Betaine aldehyde dehydrogenase

## Genes in the diagram
potG, potH, potI, potF, glnA, glpA, pyrG, betB

## Compounds and other labels in the diagram
Adenosine diphosphate; Adenosine triphosphate; Ammonium; Hydrogen Ion; Hydrogen peroxide; L-Glutamic acid; NADP; NADPH; Oxygen; Phosphate; Putrescine; Water; γ-Aminobutyric acid; γ-glutamyl-L-putrescine; γ-glutamyl-γ-aminobutyrate; γ-Glutamyl-γ-butyraldehyde

Pathway: Putrescine Degradation II (SMP0474729)